A KEGG organism pathway
Organism: Corynebacterium kroppenstedtii (Prokaryotes > Bacteria > Actinomycetota > Corynebacterium)
The steps and any description are KEGG's general ones. This genome's genes are matched to them by orthology.

Reaction sequence 1
1. Acetyl-CoA <=> Acetyl phosphate. Acetyl-CoA + Orthophosphate <=> CoA + Acetyl phosphate (R00230, EC 2.3.1.8). Catalysed by phosphate acetyltransferase: pta (ckrop_1687).
2. Acetyl phosphate <=> Acetate. ATP + Acetate <=> ADP + Acetyl phosphate (R00315, EC 2.7.2.1). Catalysed by acetate kinase: ack (ckrop_1686).

Further reactions
* 2-Oxoglutarate + Taurine => L-Glutamate + Sulfoacetaldehyde. Taurine + 2-Oxoglutarate <=> Sulfoacetaldehyde + L-Glutamate (R01684, EC 2.6.1.55). Catalysed by taurine---2-oxoglutarate transaminase: ckrop_0211.
* Taurine => 5-L-Glutamyl-taurine. (5-L-Glutamyl)-peptide + Taurine <=> Peptide + 5-L-Glutamyl-taurine (R01687, EC 2.3.2.2). Catalysed by gamma-glutamyltranspeptidase / glutathione hydrolase: ggtB (ckrop_1248).

Name of this pathway: Taurine and hypotaurine metabolism - Corynebacterium kroppenstedtii
KEGG pathway ckp00430
Class: Metabolism > Metabolism of other amino acids

Modules complete in this genome
* Phosphate acetyltransferase-acetate kinase pathway, acetyl-CoA => acetate (M00579)
